AGORA2 Virgibacillus massiliensis MGYG HGUT 01470: Cell wall biosynthesis
Organism: Virgibacillus massiliensis MGYG HGUT 01470
71 reactions and 33 genes.

reaction | equation | compartment | EC | gene rule | PMID
CDPGLYCGPT: CDP-glycerol polyglycerophosphate glycerophosphotransferase | N-Acetyl-beta-D-mannosaminyl-1,4-N-acetyl-D- glucosaminyldiphosphoundecaprenol + 45 CDPglycerol ⇌ 45 CMP + 45 H+ + Prenol-45n teichoic acid | cytosol | - | (Virgibacillus_massiliensis_MGYG_HGUT_01470__.RAST.CDS.628 or Virgibacillus_massiliensis_MGYG_HGUT_01470__.RAST.CDS.642) and Virgibacillus_massiliensis_MGYG_HGUT_01470__.RAST.CDS.647 | -
ALAPGPL: D-alanine-polyphosphoribitol ligase | 45 D-alanine + 45 ATP + Prenol-45n teichoic acid → 45 AMP + 45 H2O + 45 Diphosphate + Prenol-45n teichoic acid-alanine substituted | cytosol | - | - | -
TECAAE: Teichoic acid D-alanine substituted export | Peptidoglycan polymer (n-1 subunits) + Prenol-45n teichoic acid-alanine substituted ⇌ glycerol teichoic acid (n=45), linked, D-ala substituted + Undecaprenyl phosphate | cytosol | - | Virgibacillus_massiliensis_MGYG_HGUT_01470__.RAST.CDS.648 and Virgibacillus_massiliensis_MGYG_HGUT_01470__.RAST.CDS.649 | -
ACGAMT: UDP-N-acetylglucosamine:undecaprenylphosphate N-acetylglucosamine -1-phosphate transferase | UDP-N-acetyl-alpha-D-glucosamine(2-) + Undecaprenyl phosphate → UMP + Undecaprenyl diphospho N-acetyl-glucosamine | cytosol | 2.7.8.33 | Virgibacillus_massiliensis_MGYG_HGUT_01470__.RAST.CDS.656 or Virgibacillus_massiliensis_MGYG_HGUT_01470__.RAST.CDS.622 or Virgibacillus_massiliensis_MGYG_HGUT_01470__.RAST.CDS.631 | -
TECA4S: Minor teichoic acid synthesis (n=30) | H2O + 30 UDP-N-acetyl-D-galactosamine(2-) + 30 UDPglucose ⇌ minor teichoic acid (acetylgalactosamine glucose phosphate, n=30) + 30 UDP + 30 UMP | cytosol | - | Virgibacillus_massiliensis_MGYG_HGUT_01470__.RAST.CDS.646 | -
PAPPT2: phospho-N-acetylmuramoyl-pentapeptide-transferase (gamma-glutamate) | UDP-N-acetylmuramoyl-L-alanyl-gamma-D-glutamyl-L-lysyl-D-alanyl-D-alanine + Undecaprenyl phosphate → Undecaprenyl-diphospho-N-acetylmuramoyl-L-alanyl-gamma-D-glutamyl-L-lysyl-D-alanyl-D-alanine + UMP | cytosol | 2.7.8.13 | Virgibacillus_massiliensis_MGYG_HGUT_01470__.RAST.CDS.2529 | -
UAGPT2: UDP-N-acetylglucosamine-N-acetylmuramyl-(pentapeptide)pyrophosphoryl-undecaprenol N-acetylglucosamine transferase | Undecaprenyl-diphospho-N-acetylmuramoyl-L-alanyl-gamma-D-glutamyl-L-lysyl-D-alanyl-D-alanine + UDP-N-acetyl-alpha-D-glucosamine(2-) → H+ + Undecaprenyl-diphospho-N-acetylmuramoyl-(N-acetylglucosamine)-L-alanyl-gamma-D-glutamyl-L-lysyl-D-alanyl-D-alanine + UDP | cytosol | 2.4.1.227 | Virgibacillus_massiliensis_MGYG_HGUT_01470__.RAST.CDS.3105 | -
GLNSP2: glutamine synthetase (uaaGgla) | ATP + Ammonium + Undecaprenyl-diphospho-N-acetylmuramoyl-(N-acetylglucosamine)-L-alanyl-gamma-D-glutamyl-L-lysyl-D-alanyl-D-alanine → ADP + H+ + phosphate + Undecaprenyl-diphospho-N-acetylmuramoyl-(N-acetylglucosamine)-L-alanyl-D-isoglutaminyl-L-lysyl-D-alanyl-D-alanine | cytosol | 6.3.1.2 | Virgibacillus_massiliensis_MGYG_HGUT_01470__.RAST.CDS.2239 | -
PAPPT3: phospho-N-acetylmuramoyl-pentapeptide-transferase (meso-2,6-diaminopimelate) | Undecaprenyl phosphate + UDP-N-acetylmuramoyl-L-alanyl-D-glutamyl-meso-2,6-diaminopimeloyl-D-alanyl-D-alanine → Undecaprenyl-diphospho-N-acetylmuramoyl-L-alanyl-D-glutamyl-meso-2,6-diaminopimeloyl-D-alanyl-D-alanine + UMP | cytosol | 2.7.8.13 | Virgibacillus_massiliensis_MGYG_HGUT_01470__.RAST.CDS.2529 | -
UAGPT3: UDP-N-acetylglucosamine-N-acetylmuramyl-(pentapeptide)pyrophosphoryl-undecaprenol N-acetylglucosamine transferase | UDP-N-acetyl-alpha-D-glucosamine(2-) + Undecaprenyl-diphospho-N-acetylmuramoyl-L-alanyl-D-glutamyl-meso-2,6-diaminopimeloyl-D-alanyl-D-alanine → H+ + Undecaprenyl-diphospho-N-acetylmuramoyl-(N-acetylglucosamine)-L-ala-D-glu-meso-2,6-diaminopimeloyl-D-ala-D-ala + UDP | cytosol | 2.4.1.227 | Virgibacillus_massiliensis_MGYG_HGUT_01470__.RAST.CDS.3105 | -
GLNSP3: glutamine synthetase (uaagmda) | ATP + Ammonium + Undecaprenyl-diphospho-N-acetylmuramoyl-(N-acetylglucosamine)-L-ala-D-glu-meso-2,6-diaminopimeloyl-D-ala-D-ala → ADP + H+ + phosphate + Undecaprenyl-diphospho-N-acetylmuramoyl-(N-acetylglucosamine)-L-alanyl-D-glutaminyl-meso-2,6-diaminopimeloyl-D-alanyl-D-alanine | cytosol | 6.3.1.2 | Virgibacillus_massiliensis_MGYG_HGUT_01470__.RAST.CDS.2239 | -
PEPGLY: Peptidoglycan subunit synthesis | Peptidoglycan polymer (n-1 subunits) + H+ + Undecaprenyl-diphospho-N-acetylmuramoyl-(N-acetylglucosamine)-L-ala-D-glu-meso-2,6-diaminopimeloyl-D-ala-D-ala → Peptidoglycan polymer (n subunits) + CO2 + Undecaprenyl diphosphate | cytosol | - | Virgibacillus_massiliensis_MGYG_HGUT_01470__.RAST.CDS.2141 or Virgibacillus_massiliensis_MGYG_HGUT_01470__.RAST.CDS.1595 or Virgibacillus_massiliensis_MGYG_HGUT_01470__.RAST.CDS.538 or Virgibacillus_massiliensis_MGYG_HGUT_01470__.RAST.CDS.3031 | -
UDCPDP: undecaprenyl-diphosphatase | H2O + Undecaprenyl diphosphate → H+ + phosphate + Undecaprenyl phosphate | cytosol | 3.6.1.27 | Virgibacillus_massiliensis_MGYG_HGUT_01470__.RAST.CDS.2993 | -
TECAGE: Teichoic acid glucose substituted export | Peptidoglycan polymer (n-1 subunits) + Prenol-45n teichoic acid-glucose substituted ⇌ glycerol teichoic acid (n=45), linked, glucose substituted + Undecaprenyl phosphate | cytosol | - | Virgibacillus_massiliensis_MGYG_HGUT_01470__.RAST.CDS.649 and Virgibacillus_massiliensis_MGYG_HGUT_01470__.RAST.CDS.648 | -
TECAUE: Teichoic acid unsubstituted export | Peptidoglycan polymer (n-1 subunits) + Prenol-45n teichoic acid ⇌ glycerol teichoic acid (n=45), linked, unsubstituted + Undecaprenyl phosphate | cytosol | - | Virgibacillus_massiliensis_MGYG_HGUT_01470__.RAST.CDS.648 and Virgibacillus_massiliensis_MGYG_HGUT_01470__.RAST.CDS.649 | -
PGPGT: Polyglycerol-phosphate alpha-glucosyltransferase | Prenol-45n teichoic acid + 45 UDPglucose ⇌ 45 H+ + Prenol-45n teichoic acid-glucose substituted + 45 UDP | cytosol | - | Virgibacillus_massiliensis_MGYG_HGUT_01470__.RAST.CDS.969 or Virgibacillus_massiliensis_MGYG_HGUT_01470__.RAST.CDS.655 | -
G1PACT: glucosamine-1-phosphate N-acetyltransferase | Acetyl-CoA + D-Glucosamine 1-phosphate → N-Acetyl-D-glucosamine 1-phosphate + CoA + H+ | cytosol | 2.3.1.157 | Virgibacillus_massiliensis_MGYG_HGUT_01470__.RAST.CDS.29 and Virgibacillus_massiliensis_MGYG_HGUT_01470__.RAST.CDS.29 | -
GLNSP1: glutamine synthetase (uaaAgld) | ATP + Ammonium + Undecaprenyl-diphospho-N-acetylmuramoyl-(N-acetylglucosamine)-L-alanyl-D-glutamyl-L-lysyl-D-alanyl-D-alanine → ADP + H+ + phosphate + Undecaprenyl-diphospho-N-acetylmuramoyl-(N-acetylglucosamine)-L-alanyl-D-glutaminyl-L-lysyl-D-alanyl-D-alanine | cytosol | 6.3.1.2 | Virgibacillus_massiliensis_MGYG_HGUT_01470__.RAST.CDS.2239 | -
HDG3PACT: Hexadecanoyl(palmitoyl)-glycerol-3-phosphate O-acyltransferase | Glycerol 3-phosphate + fa6coa,Iso-C16:0 CoA Isohexadecanoyl-CoA ⇌ 1-hexadecanoyl-sn-glycerol 3-phosphate + CoA | cytosol | - | Virgibacillus_massiliensis_MGYG_HGUT_01470__.RAST.CDS.2470 and Virgibacillus_massiliensis_MGYG_HGUT_01470__.RAST.CDS.2204 | -
IHDUDPMG: isoheptadecanoyl-UDP-glucosyltransferase (monoglucosyl) | 1,2-Diisoheptadecanoyl-sn-glycerol + UDPglucose ⇌ H+ + Monoglucosyl-1,2 diisoheptadecanoylglycerol + UDP | cytosol | - | Virgibacillus_massiliensis_MGYG_HGUT_01470__.RAST.CDS.1327 | -
IHDUDPG: isoheptadecanoyl-UDP-glucosyltransferase (diglucosyl) | Monoglucosyl-1,2 diisoheptadecanoylglycerol + UDPglucose ⇌ Diglucosyl-1,2 diisoheptadecanoylglycerol + H+ + UDP | cytosol | - | Virgibacillus_massiliensis_MGYG_HGUT_01470__.RAST.CDS.1327 | -
TECA1SI17: isoheptadecanoyl-lipoteichoic acid synthesis (n=24), linked, unsubstituted | 24 CDPglycerol + Diglucosyl-1,2 diisoheptadecanoylglycerol ⇌ 24 CMP + 24 H+ + Isoheptadecanoyllipoteichoic acid (n=24), linked, unsubstituted | cytosol | 2.7.8.12 | Virgibacillus_massiliensis_MGYG_HGUT_01470__.RAST.CDS.647 | -
TECA2SI17: Isoheptadecanoyl-lipoteichoic acid synthesis n=24 linked glucose substituted | Isoheptadecanoyllipoteichoic acid (n=24), linked, unsubstituted + 24 UDPglucose ⇌ 24 H+ + Isoheptadecanoyllipoteichoic acid (n=24), linked, glucose substituted + 24 UDP | cytosol | - | Virgibacillus_massiliensis_MGYG_HGUT_01470__.RAST.CDS.969 or Virgibacillus_massiliensis_MGYG_HGUT_01470__.RAST.CDS.655 | -
TECA5SI17: isoheptadecanoyl-lipoteichoic acid synthesis (n=24), linked, N-acetylglucosamine substituted | Isoheptadecanoyllipoteichoic acid (n=24), linked, unsubstituted + 24 UDP-N-acetyl-alpha-D-glucosamine(2-) ⇌ 24 H+ + Isoheptadecanoyllipoteichoic acid (n=24), linked, N-acetyl-D-glucosamine + 24 UDP | cytosol | 2.7.8.- | Virgibacillus_massiliensis_MGYG_HGUT_01470__.RAST.CDS.631 or Virgibacillus_massiliensis_MGYG_HGUT_01470__.RAST.CDS.622 or Virgibacillus_massiliensis_MGYG_HGUT_01470__.RAST.CDS.656 | -
IPDUDPMG: isopentadecanoyl-UDP-glucosyltransferase (monoglucosyl) | 1,2-Diisopentadecanoyl-sn-glycerol + UDPglucose ⇌ H+ + Monoglucosyl-1,2 diisopentadecanoylglycerol + UDP | cytosol | - | Virgibacillus_massiliensis_MGYG_HGUT_01470__.RAST.CDS.1327 | -
IPDUDPG: isopentadecanoyl-UDP-glucosyltransferase (diglucosyl) | Monoglucosyl-1,2 diisopentadecanoylglycerol + UDPglucose ⇌ Diglucosyl-1,2 diisopentadecanoylglycerol + H+ + UDP | cytosol | - | Virgibacillus_massiliensis_MGYG_HGUT_01470__.RAST.CDS.1327 | -
TECA1SI15: isopentadecanoyl-lipoteichoic acid synthesis (n=24), linked, unsubstituted | 24 CDPglycerol + Diglucosyl-1,2 diisopentadecanoylglycerol ⇌ 24 CMP + 24 H+ + Isopentadecanoyllipoteichoic acid (n=24), linked, unsubstituted | cytosol | 2.7.8.12 | Virgibacillus_massiliensis_MGYG_HGUT_01470__.RAST.CDS.647 | -
TECA2SI15: Isopentadecanoyl-lipoteichoic acid synthesis n=24 linked glucose substituted | Isopentadecanoyllipoteichoic acid (n=24), linked, unsubstituted + 24 UDPglucose ⇌ 24 H+ + Isopentadecanoyllipoteichoic acid (n=24), linked, glucose substituted + 24 UDP | cytosol | - | Virgibacillus_massiliensis_MGYG_HGUT_01470__.RAST.CDS.655 or Virgibacillus_massiliensis_MGYG_HGUT_01470__.RAST.CDS.969 | -
TECA5SI15: isopentadecanoyl-lipoteichoic acid synthesis (n=24), linked, N-acetylglucosamine substituted | Isopentadecanoyllipoteichoic acid (n=24), linked, unsubstituted + 24 UDP-N-acetyl-alpha-D-glucosamine(2-) ⇌ 24 H+ + Isopentadecanoyllipoteichoic acid (n=24), linked, N-acetyl-D-glucosamine + 24 UDP | cytosol | 2.7.8.- | Virgibacillus_massiliensis_MGYG_HGUT_01470__.RAST.CDS.656 or Virgibacillus_massiliensis_MGYG_HGUT_01470__.RAST.CDS.622 or Virgibacillus_massiliensis_MGYG_HGUT_01470__.RAST.CDS.631 | -
ITDUDPMG: isotetradecanoyl-UDP-glucosyltransferase (monoglucosyl) | 1,2-Diisotetradecanoyl-sn-glycerol + UDPglucose ⇌ H+ + Monoglucosyl-1,2 diisotetradecanoylglycerol + UDP | cytosol | - | Virgibacillus_massiliensis_MGYG_HGUT_01470__.RAST.CDS.1327 | -
ITDUDPG: isotetradecanoyl-UDP-glucosyltransferase (diglucosyl) | Monoglucosyl-1,2 diisotetradecanoylglycerol + UDPglucose ⇌ Diglucosyl-1,2 diisotetradecanoylglycerol + H+ + UDP | cytosol | - | Virgibacillus_massiliensis_MGYG_HGUT_01470__.RAST.CDS.1327 | -
TECA1SI14: isotetradecanoyl-lipoteichoic acid synthesis (n=24), linked, unsubstituted | 24 CDPglycerol + Diglucosyl-1,2 diisotetradecanoylglycerol ⇌ 24 CMP + 24 H+ + Isotetradecanoyllipoteichoic acid (n=24), linked, unsubstituted | cytosol | 2.7.8.12 | Virgibacillus_massiliensis_MGYG_HGUT_01470__.RAST.CDS.647 | -
TECA2SI14: Isotetradecanoyl-lipoteichoic acid synthesis n=24 linked glucose substituted | Isotetradecanoyllipoteichoic acid (n=24), linked, unsubstituted + 24 UDPglucose ⇌ 24 H+ + Isotetradecanoyllipoteichoic acid (n=24), linked, glucose substituted + 24 UDP | cytosol | - | Virgibacillus_massiliensis_MGYG_HGUT_01470__.RAST.CDS.969 or Virgibacillus_massiliensis_MGYG_HGUT_01470__.RAST.CDS.655 | -
TECA5SI14: isotetradecanoyl-lipoteichoic acid synthesis (n=24), linked, N-acetylglucosamine substituted | Isotetradecanoyllipoteichoic acid (n=24), linked, unsubstituted + 24 UDP-N-acetyl-alpha-D-glucosamine(2-) ⇌ 24 H+ + Isotetradecanoyllipoteichoic acid (n=24), linked, N-acetyl-D-glucosamine + 24 UDP | cytosol | 2.7.8.- | Virgibacillus_massiliensis_MGYG_HGUT_01470__.RAST.CDS.622 or Virgibacillus_massiliensis_MGYG_HGUT_01470__.RAST.CDS.631 or Virgibacillus_massiliensis_MGYG_HGUT_01470__.RAST.CDS.656 | -
IXDUDPMG: isohexadecanoyl-UDP-glucosyltransferase (monoglucosyl) | 1,2-Diisohexadecanoyl-sn-glycerol + UDPglucose ⇌ H+ + Monoglucosyl-1,2 diisohexadecanoylglycerol + UDP | cytosol | - | Virgibacillus_massiliensis_MGYG_HGUT_01470__.RAST.CDS.1327 | -
IXDUDPG: isohexadecanoyl-UDP-glucosyltransferase (diglucosyl) | Monoglucosyl-1,2 diisohexadecanoylglycerol + UDPglucose ⇌ Diglucosyl-1,2 diisohexadecanoylglycerol + H+ + UDP | cytosol | - | Virgibacillus_massiliensis_MGYG_HGUT_01470__.RAST.CDS.1327 | -
TECA1SI16: isohexadecanoyl-lipoteichoic acid synthesis (n=24), linked, unsubstituted | 24 CDPglycerol + Diglucosyl-1,2 diisohexadecanoylglycerol ⇌ 24 CMP + 24 H+ + Isohexadecanoyllipoteichoic acid (n=24), linked, unsubstituted | cytosol | 2.7.8.12 | Virgibacillus_massiliensis_MGYG_HGUT_01470__.RAST.CDS.647 | -
TECA2SI16: Isohexadecanoyl-lipoteichoic acid synthesis n=24 linked glucose substituted | Isohexadecanoyllipoteichoic acid (n=24), linked, unsubstituted + 24 UDPglucose ⇌ 24 H+ + Isohexadecanoyllipoteichoic acid (n=24), linked, glucose substituted + 24 UDP | cytosol | - | Virgibacillus_massiliensis_MGYG_HGUT_01470__.RAST.CDS.969 or Virgibacillus_massiliensis_MGYG_HGUT_01470__.RAST.CDS.655 | -
TECA5SI16: isohexadecanoyl-lipoteichoic acid synthesis (n=24), linked, N-acetylglucosamine substituted | Isohexadecanoyllipoteichoic acid (n=24), linked, unsubstituted + 24 UDP-N-acetyl-alpha-D-glucosamine(2-) ⇌ 24 H+ + Isohexadecanoyllipoteichoic acid (n=24), linked, N-acetyl-D-glucosamine + 24 UDP | cytosol | 2.7.8.- | Virgibacillus_massiliensis_MGYG_HGUT_01470__.RAST.CDS.622 or Virgibacillus_massiliensis_MGYG_HGUT_01470__.RAST.CDS.631 or Virgibacillus_massiliensis_MGYG_HGUT_01470__.RAST.CDS.656 | -
MUDPMGT: Myristoyl-UDP-glucosyltransferase monoglucosyl | 1,2-Diacyl-sn-glycerol (ditetradecanoyl, n-C14:0) + UDPglucose ⇌ H+ + Monoglucosyl-1,2 dimyristoylglycerol + UDP | cytosol | - | Virgibacillus_massiliensis_MGYG_HGUT_01470__.RAST.CDS.1327 | -
MUDPDGT: Myristoyl-UDP-glucosyltransferase diglucosyl | Monoglucosyl-1,2 dimyristoylglycerol + UDPglucose ⇌ Diglucosyl-1,2 dimyristoylglycerol + H+ + UDP | cytosol | - | Virgibacillus_massiliensis_MGYG_HGUT_01470__.RAST.CDS.1327 | -
TECA1S140: myristoyl-lipoteichoic acid synthesis (n=24), linked, unsubstituted | 24 CDPglycerol + Diglucosyl-1,2 dimyristoylglycerol ⇌ 24 CMP + 24 H+ + Myristoyllipoteichoic acid (n=24), linked, unsubstituted | cytosol | 2.7.8.12 | Virgibacillus_massiliensis_MGYG_HGUT_01470__.RAST.CDS.647 | -
TECA2S140: Myristoyl-lipoteichoic acid synthesis n=24 linked glucose substituted | Myristoyllipoteichoic acid (n=24), linked, unsubstituted + 24 UDPglucose ⇌ 24 H+ + Myristoyllipoteichoic acid (n=24), linked, glucose substituted + 24 UDP | cytosol | - | Virgibacillus_massiliensis_MGYG_HGUT_01470__.RAST.CDS.655 or Virgibacillus_massiliensis_MGYG_HGUT_01470__.RAST.CDS.969 | -
TECA5S140: myristoyl-lipoteichoic acid synthesis (n=24), linked, N-acetylglucosamine substituted | Myristoyllipoteichoic acid (n=24), linked, unsubstituted + 24 UDP-N-acetyl-alpha-D-glucosamine(2-) ⇌ 24 H+ + Myristoyllipoteichoic acid (n=24), linked, N-acetyl-D-glucosamine + 24 UDP | cytosol | 2.7.8.- | Virgibacillus_massiliensis_MGYG_HGUT_01470__.RAST.CDS.631 or Virgibacillus_massiliensis_MGYG_HGUT_01470__.RAST.CDS.622 or Virgibacillus_massiliensis_MGYG_HGUT_01470__.RAST.CDS.656 | -
PGAMT: phosphoglucosamine mutase | D-Glucosamine 1-phosphate ⇌ D-Glucosamine 6-phosphate | cytosol | 5.4.2.10 | Virgibacillus_massiliensis_MGYG_HGUT_01470__.RAST.CDS.3681 | -
PUDPMGT: Palmitoyl-UDP-glucosyltransferase monoglucosyl | 1,2-Diacyl-sn-glycerol (dihexadecanoyl, n-C16:0) + UDPglucose ⇌ H+ + Monoglucosyl-1,2 dipalmitoylglycerol + UDP | cytosol | - | Virgibacillus_massiliensis_MGYG_HGUT_01470__.RAST.CDS.1327 | -
PUDPDGT: Palmitoyl-UDP-glucosyltransferase diglucosyl | Monoglucosyl-1,2 dipalmitoylglycerol + UDPglucose ⇌ Diglucosyl-1,2 dipalmitoylglycerol + H+ + UDP | cytosol | - | Virgibacillus_massiliensis_MGYG_HGUT_01470__.RAST.CDS.1327 | -
TECA1S160: palmitoyl-lipoteichoic acid synthesis (n=24), linked, unsubstituted | 24 CDPglycerol + Diglucosyl-1,2 dipalmitoylglycerol ⇌ 24 CMP + 24 H+ + Palmitoyllipoteichoic acid (n=24), linked, unsubstituted | cytosol | 2.7.8.12 | Virgibacillus_massiliensis_MGYG_HGUT_01470__.RAST.CDS.647 | -
TECA2S160: Palmitoyl-lipoteichoic acid synthesis n=24 linked glucose substituted | Palmitoyllipoteichoic acid (n=24), linked, unsubstituted + 24 UDPglucose ⇌ 24 H+ + Palmitoyllipoteichoic acid (n=24), linked, glucose substituted + 24 UDP | cytosol | - | Virgibacillus_massiliensis_MGYG_HGUT_01470__.RAST.CDS.969 or Virgibacillus_massiliensis_MGYG_HGUT_01470__.RAST.CDS.655 | -
TECA5S160: palmitoyl-lipoteichoic acid synthesis (n=24), linked, N-acetylglucosamine substituted | Palmitoyllipoteichoic acid (n=24), linked, unsubstituted + 24 UDP-N-acetyl-alpha-D-glucosamine(2-) ⇌ 24 H+ + Palmitoyllipoteichoic acid (n=24), linked, N-acetyl-D-glucosamine + 24 UDP | cytosol | 2.7.8.- | Virgibacillus_massiliensis_MGYG_HGUT_01470__.RAST.CDS.631 or Virgibacillus_massiliensis_MGYG_HGUT_01470__.RAST.CDS.622 or Virgibacillus_massiliensis_MGYG_HGUT_01470__.RAST.CDS.656 | -
SGAT: Stearoyl-glycerol-3-phosphate O-acyltransferase | Glycerol 3-phosphate + Stearoyl-CoA (n-C18:0CoA) → 1-octadecanoyl-sn-glycerol 3-phosphate + CoA | cytosol | - | Virgibacillus_massiliensis_MGYG_HGUT_01470__.RAST.CDS.2204 and Virgibacillus_massiliensis_MGYG_HGUT_01470__.RAST.CDS.2470 | -
SUDPMGT: Stearoyl-UDP-glucosyltransferase monoglucosyl | 1,2-Diacyl-sn-glycerol (dioctadecanoyl, n-C18:0) + UDPglucose → H+ + Monoglucosyl-1,2 distearoylglycerol + UDP | cytosol | - | Virgibacillus_massiliensis_MGYG_HGUT_01470__.RAST.CDS.1327 | -
SUDPDGT: Stearoyl-UDP-glucosyltransferase diglucosyl | Monoglucosyl-1,2 distearoylglycerol + UDPglucose → Diglucosyl-1,2 distearoylglycerol + H+ + UDP | cytosol | - | Virgibacillus_massiliensis_MGYG_HGUT_01470__.RAST.CDS.1327 | -
TECA1S180: stearoyl-lipoteichoic acid synthesis (n=24), linked, unsubstituted | 24 CDPglycerol + Diglucosyl-1,2 distearoylglycerol ⇌ 24 CMP + 24 H+ + Stearoyllipoteichoic acid (n=24), linked, unsubstituted | cytosol | 2.7.8.12 | Virgibacillus_massiliensis_MGYG_HGUT_01470__.RAST.CDS.647 | -
TECA2S180: Stearoyl-lipoteichoic acsd synthesis n=24 linked glucose substituted | Stearoyllipoteichoic acid (n=24), linked, unsubstituted + 24 UDPglucose ⇌ 24 H+ + Stearoyllipoteichoic acid (n=24), linked, glucose substituted + 24 UDP | cytosol | - | Virgibacillus_massiliensis_MGYG_HGUT_01470__.RAST.CDS.655 or Virgibacillus_massiliensis_MGYG_HGUT_01470__.RAST.CDS.969 | -
TECA5S180: stearoyl-lipoteichoic acid synthesis (n=24), linked, N-acetylglucosamine substituted | Stearoyllipoteichoic acid (n=24), linked, unsubstituted + 24 UDP-N-acetyl-alpha-D-glucosamine(2-) ⇌ 24 H+ + Stearoyllipoteichoic acid (n=24), linked, N-acetyl-D-glucosamine + 24 UDP | cytosol | 2.7.8.- | Virgibacillus_massiliensis_MGYG_HGUT_01470__.RAST.CDS.656 or Virgibacillus_massiliensis_MGYG_HGUT_01470__.RAST.CDS.622 or Virgibacillus_massiliensis_MGYG_HGUT_01470__.RAST.CDS.631 | -
TDG3PACT: Tetradecanoyl-CoA(myristoyl)-glycerol-3-phosphate O-acyltransferase | Glycerol 3-phosphate + Tetradecanoyl-CoA (n-C14:0CoA) ⇌ 1-tetradecanoyl-sn-glycerol 3-phosphate + CoA | cytosol | - | Virgibacillus_massiliensis_MGYG_HGUT_01470__.RAST.CDS.2470 and Virgibacillus_massiliensis_MGYG_HGUT_01470__.RAST.CDS.2204 | -
TDPDRE: DTDP-4-Dehydrorhamnose 3, 5-Epimerase | dTDP-4-dehydro-6-deoxy-alpha-D-glucose(2-) → dTDP-4-dehydro-6-deoxy-L-mannose(2-) | cytosol | 5.1.3.13 | Virgibacillus_massiliensis_MGYG_HGUT_01470__.RAST.CDS.980 | -
TECA1SAI15: anteisopentadecanoyl-lipoteichoic acid synthesis (n=24), linked, unsubstituted | 24 CDPglycerol + Diglucosyl-1,2 dianteisopentadecanoylglycerol ⇌ Anteisopentadecanoyllipoteichoic acid (n=24), linked, unsubstituted + 24 CMP + 24 H+ | cytosol | 2.7.8.12 | Virgibacillus_massiliensis_MGYG_HGUT_01470__.RAST.CDS.647 | -
TECA2SAI15: Anteisopentadecanoyl-lipoteichoic acid synthesis n=24 linked glucose substituted | Anteisopentadecanoyllipoteichoic acid (n=24), linked, unsubstituted + 24 UDPglucose ⇌ Anteisopentadecanoyllipoteichoic acid (n=24), linked, glucose substituted + 24 H+ + 24 UDP | cytosol | - | Virgibacillus_massiliensis_MGYG_HGUT_01470__.RAST.CDS.969 or Virgibacillus_massiliensis_MGYG_HGUT_01470__.RAST.CDS.655 | -
TECA5SAI15: anteisopentadecanoyl-lipoteichoic acid synthesis (n=24), linked, N-acetylglucosamine substituted | Anteisopentadecanoyllipoteichoic acid (n=24), linked, unsubstituted + 24 UDP-N-acetyl-alpha-D-glucosamine(2-) ⇌ Anteisopentadecanoyllipoteichoic acid (n=24), linked, N-acetyl-D-glucosamine + 24 H+ + 24 UDP | cytosol | 2.7.8.- | Virgibacillus_massiliensis_MGYG_HGUT_01470__.RAST.CDS.631 or Virgibacillus_massiliensis_MGYG_HGUT_01470__.RAST.CDS.622 or Virgibacillus_massiliensis_MGYG_HGUT_01470__.RAST.CDS.656 | -
TECA1SAI17: anteisoheptadecanoyl-lipoteichoic acid synthesis (n=24), linked, unsubstituted | 24 CDPglycerol + Diglucosyl-1,2 dianteisoheptadecanoylglycerol ⇌ Anteisoheptadecanoyllipoteichoic acid (n=24), linked, unsubstituted + 24 CMP + 24 H+ | cytosol | 2.7.8.12 | Virgibacillus_massiliensis_MGYG_HGUT_01470__.RAST.CDS.647 | -
TECA2SAI17: Anteisoheptadecanoyl-lipoteichoic acid synthesis n=24 linked glucose substituted | Anteisoheptadecanoyllipoteichoic acid (n=24), linked, unsubstituted + 24 UDPglucose ⇌ Anteisoheptadecanoyllipoteichoic acid (n=24), linked, glucose substituted + 24 H+ + 24 UDP | cytosol | - | Virgibacillus_massiliensis_MGYG_HGUT_01470__.RAST.CDS.655 or Virgibacillus_massiliensis_MGYG_HGUT_01470__.RAST.CDS.969 | -
TECA5SAI17: anteisoheptadecanoyl-lipoteichoic acid synthesis (n=24), linked, N-acetylglucosamine substituted | Anteisoheptadecanoyllipoteichoic acid (n=24), linked, unsubstituted + 24 UDP-N-acetyl-alpha-D-glucosamine(2-) ⇌ Anteisoheptadecanoyllipoteichoic acid (n=24), linked, N-acetyl-D-glucosamine + 24 H+ + 24 UDP | cytosol | 2.7.8.- | Virgibacillus_massiliensis_MGYG_HGUT_01470__.RAST.CDS.631 or Virgibacillus_massiliensis_MGYG_HGUT_01470__.RAST.CDS.622 or Virgibacillus_massiliensis_MGYG_HGUT_01470__.RAST.CDS.656 | -
UAPGR: UDP-N-acetylenolpyruvoylglucosamine reductase | H+ + NADPH + UDP-N-acetyl-3-O-(1-carboxyvinyl)-D-glucosamine → NADP+ + UDP-N-acetylmuramate | cytosol | 1.1.1.158 | Virgibacillus_massiliensis_MGYG_HGUT_01470__.RAST.CDS.3343 | -
UAMAS: UDP-N-acetylmuramoyl-L-alanine synthetase | L-alanine + ATP + UDP-N-acetylmuramate → ADP + H+ + phosphate + UDP-N-acetylmuramoyl-L-alanine | cytosol | 6.3.2.8 | Virgibacillus_massiliensis_MGYG_HGUT_01470__.RAST.CDS.1584 | -
UAMAGS: UDP-N-acetylmuramoyl-L-alanyl-D-glutamate synthetase | ATP + D-Glutamate + UDP-N-acetylmuramoyl-L-alanine → ADP + H+ + phosphate + UDP-N-acetylmuramoyl-L-alanyl-D-glutamate | cytosol | 6.3.2.9 | Virgibacillus_massiliensis_MGYG_HGUT_01470__.RAST.CDS.2528 | -
UAAGDS: UDP-N-acetylmuramoyl-L-alanyl-D-glutamyl-meso-2,6-diaminopimelate synthetase | meso-2,6-Diaminoheptanedioate + ATP + UDP-N-acetylmuramoyl-L-alanyl-D-glutamate → ADP + H+ + phosphate + UDP-N-acetylmuramoyl-L-alanyl-D-gamma-glutamyl-meso-2,6-diaminopimelate | cytosol | 6.3.2.13 | Virgibacillus_massiliensis_MGYG_HGUT_01470__.RAST.CDS.2531 or Virgibacillus_massiliensis_MGYG_HGUT_01470__.RAST.CDS.1877 | -
UGMDDS: UDP-N-acetylmuramoyl-L-alanyl-D-glutamyl-meso-2,6-diaminopimeloyl-D-alanyl-D-alanine synthetase | D-Alanyl-D-alanine + ATP + UDP-N-acetylmuramoyl-L-alanyl-D-gamma-glutamyl-meso-2,6-diaminopimelate → ADP + H+ + phosphate + UDP-N-acetylmuramoyl-L-alanyl-D-glutamyl-meso-2,6-diaminopimeloyl-D-alanyl-D-alanine | cytosol | 6.3.2.15 | - | -
UDCPDPS: Undecaprenyl diphosphate synthase | Farnesyl diphosphate + 8 Isopentenyl diphosphate → 8 Diphosphate + Undecaprenyl diphosphate | cytosol | 2.5.1.31 | Virgibacillus_massiliensis_MGYG_HGUT_01470__.RAST.CDS.3511 or Virgibacillus_massiliensis_MGYG_HGUT_01470__.RAST.CDS.2402 | -
URFGTT | 2-Octaprenyl-6-methoxy-1,4-benzoquinone + S-Adenosyl-L-methionine → 2-Octaprenyl-3-methyl-6-methoxy-1,4-benzoquinone + S-Adenosyl-L-homocysteine + H+ | cytosol | 2.1.1.- | Virgibacillus_massiliensis_MGYG_HGUT_01470__.RAST.CDS.3619 | -

Genes: Virgibacillus_massiliensis_MGYG_HGUT_01470__.RAST.CDS.656, Virgibacillus_massiliensis_MGYG_HGUT_01470__.RAST.CDS.622, Virgibacillus_massiliensis_MGYG_HGUT_01470__.RAST.CDS.631, Virgibacillus_massiliensis_MGYG_HGUT_01470__.RAST.CDS.628, Virgibacillus_massiliensis_MGYG_HGUT_01470__.RAST.CDS.642, Virgibacillus_massiliensis_MGYG_HGUT_01470__.RAST.CDS.647, Virgibacillus_massiliensis_MGYG_HGUT_01470__.RAST.CDS.29, Virgibacillus_massiliensis_MGYG_HGUT_01470__.RAST.CDS.2239, Virgibacillus_massiliensis_MGYG_HGUT_01470__.RAST.CDS.2470, Virgibacillus_massiliensis_MGYG_HGUT_01470__.RAST.CDS.2204, Virgibacillus_massiliensis_MGYG_HGUT_01470__.RAST.CDS.1327, Virgibacillus_massiliensis_MGYG_HGUT_01470__.RAST.CDS.2529, Virgibacillus_massiliensis_MGYG_HGUT_01470__.RAST.CDS.2141, Virgibacillus_massiliensis_MGYG_HGUT_01470__.RAST.CDS.1595, Virgibacillus_massiliensis_MGYG_HGUT_01470__.RAST.CDS.538, Virgibacillus_massiliensis_MGYG_HGUT_01470__.RAST.CDS.3031, Virgibacillus_massiliensis_MGYG_HGUT_01470__.RAST.CDS.3681, Virgibacillus_massiliensis_MGYG_HGUT_01470__.RAST.CDS.969, Virgibacillus_massiliensis_MGYG_HGUT_01470__.RAST.CDS.655, Virgibacillus_massiliensis_MGYG_HGUT_01470__.RAST.CDS.980, Virgibacillus_massiliensis_MGYG_HGUT_01470__.RAST.CDS.646, Virgibacillus_massiliensis_MGYG_HGUT_01470__.RAST.CDS.648, Virgibacillus_massiliensis_MGYG_HGUT_01470__.RAST.CDS.649, Virgibacillus_massiliensis_MGYG_HGUT_01470__.RAST.CDS.2531, Virgibacillus_massiliensis_MGYG_HGUT_01470__.RAST.CDS.1877, Virgibacillus_massiliensis_MGYG_HGUT_01470__.RAST.CDS.3105, Virgibacillus_massiliensis_MGYG_HGUT_01470__.RAST.CDS.2528, Virgibacillus_massiliensis_MGYG_HGUT_01470__.RAST.CDS.1584, Virgibacillus_massiliensis_MGYG_HGUT_01470__.RAST.CDS.3343, Virgibacillus_massiliensis_MGYG_HGUT_01470__.RAST.CDS.2993, Virgibacillus_massiliensis_MGYG_HGUT_01470__.RAST.CDS.3511, Virgibacillus_massiliensis_MGYG_HGUT_01470__.RAST.CDS.2402, Virgibacillus_massiliensis_MGYG_HGUT_01470__.RAST.CDS.3619